DNA replication in Ruminiclostridium hungatei

Class: Genetic information processing. Proteins placed by automatic annotation (unreviewed entries).

Member: ribonucleoside-diphosphate reductase (EC 1.17.4.1). Genes: nrdZ (CLHUN_27670, A0A1V4SHL0)
  a 2'-deoxyribonucleoside 5'-diphosphate + [thioredoxin]-disulfide + H2O = a ribonucleoside 5'-diphosphate + [thioredoxin]-dithiol [RHEA:23252]
